L-serine biosynthesis in Zestomonas carbonaria

Class: Amino-acid biosynthesis. Proteins placed by automatic annotation (unreviewed entries).

Sub-pathway: L-serine from 3-phospho-D-glycerate
Step 1 of 3: phosphoglycerate dehydrogenase (EC 1.1.1.95); 2-oxoglutarate reductase (EC 1.1.1.399). Genes: serA (PSEWESI4_00351, A0A7U7I8N0)
  (2R)-3-phosphoglycerate + NAD(+) = 3-phosphooxypyruvate + NADH + H(+) [RHEA:12641]
  (R)-2-hydroxyglutarate + NAD(+) = 2-oxoglutarate + NADH + H(+) [RHEA:49612]
Step 2 of 3: phosphoserine transaminase (EC 2.6.1.52). Genes: serC (PSEWESI4_04006, A0A7U7ET10)
  O-phospho-L-serine + 2-oxoglutarate = 3-phosphooxypyruvate + L-glutamate [RHEA:14329]
  4-(phosphooxy)-L-threonine + 2-oxoglutarate = (R)-3-hydroxy-2-oxo-4-phosphooxybutanoate + L-glutamate [RHEA:16573]
Step 3 of 3: phosphoserine phosphatase (EC 3.1.3.3). Genes: serB2 (PSEWESI4_00795, A0A7U7EK64)
  O-phospho-D-serine + H2O = D-serine + phosphate [RHEA:24873]
  O-phospho-L-serine + H2O = L-serine + phosphate [RHEA:21208]
